A KEGG organism pathway
Organism: Streptomyces californicus (Prokaryotes > Bacteria > Actinomycetota > Streptomyces)
Derived from the reference map by orthology, which does not show that the pathway is active here.
Only part of this genome's gene assignments is listed here.

Reactions
  L-Glutamate => gamma-L-Glutamyl-L-cysteine. ATP + L-Glutamate + L-Cysteine <=> ADP + Orthophosphate + gamma-L-Glutamyl-L-cysteine (R00894, EC 6.3.2.2). Catalysed by glutamate---cysteine ligase: egtA (I6J39_32360); glutamate---cysteine ligase / carboxylate-amine ligase: I6J39_33085.
  5-Oxoproline => L-Glutamate. ATP + 5-Oxoproline + 2 H2O <=> ADP + Orthophosphate + L-Glutamate (R00251, EC 3.5.2.9). Catalysed by 5-oxoprolinase (ATP-hydrolysing): I6J39_04170; 5-oxoprolinase (ATP-hydrolysing) subunit A: I6J39_14670.
  Glutathione => Glutathione disulfide. Hydrogen peroxide + 2 Glutathione <=> Glutathione disulfide + 2 H2O (R00274, EC 1.11.1.9). Catalysed by glutathione peroxidase: I6J39_03160.
  Glutathione => Cys-Gly + L-Glutamate. Glutathione + H2O <=> Cys-Gly + L-Glutamate (R00494, EC 3.4.19.13). Catalysed by gamma-glutamyltranspeptidase / glutathione hydrolase: ggt (I6J39_29590).
  Cys-Gly => Glycine + L-Cysteine. Cys-Gly + H2O <=> L-Cysteine + Glycine (R00899, EC 3.4.11.1, 3.4.11.2). Catalysed by leucyl aminopeptidase: I6J39_07975; aminopeptidase N: pepN (I6J39_07080), pepN (I6J39_10465), pepN (I6J39_10495).
  Glutathione + L-Amino acid => (5-L-Glutamyl)-L-amino acid + Cys-Gly. Glutathione + L-Amino acid <=> Cys-Gly + (5-L-Glutamyl)-L-amino acid (R01262, EC 2.3.2.2). Catalysed by gamma-glutamyltranspeptidase / glutathione hydrolase: ggt.
  R-S-Glutathione => R-S-Cysteinylglycine + L-Glutamate. R-S-Glutathione + H2O <=> R-S-Cysteinylglycine + L-Glutamate (R03916, EC 2.3.2.2). Catalysed by gamma-glutamyltranspeptidase / glutathione hydrolase: ggt.
  R-S-Cysteinylglycine => S-Substituted L-cysteine + Glycine. R-S-Cysteinylglycine + H2O <=> S-Substituted L-cysteine + Glycine (R04951, EC 3.4.11.1, 3.4.11.2). Catalysed by leucyl aminopeptidase: I6J39_07975; aminopeptidase N: pepN.
  NADP+ => NADPH. Isocitrate + NADP+ <=> 2-Oxoglutarate + CO2 + NADPH + H+ (R00267, EC 1.1.1.42). Catalysed by isocitrate dehydrogenase: I6J39_29880.
  NADP+ => NADPH. 6-Phospho-D-gluconate + NADP+ <=> D-Ribulose 5-phosphate + CO2 + NADPH + H+ (R01528, EC 1.1.1.44). Catalysed by 6-phosphogluconate dehydrogenase: gnd (I6J39_17125), gndA (I6J39_32035).
  NADP+ => NADPH. beta-D-Glucose 6-phosphate + NADP+ <=> D-Glucono-1,5-lactone 6-phosphate + NADPH + H+ (R02736, EC 1.1.1.363, 1.1.1.49). Catalysed by glucose-6-phosphate 1-dehydrogenase: I6J39_06705, zwf (I6J39_27725).
  Putrescine => Spermidine. S-Adenosylmethioninamine + Putrescine <=> 5'-Methylthioadenosine + Spermidine (R01920, EC 2.5.1.16). Catalysed by spermidine synthase: I6J39_15680.
  Cadaverine => Aminopropylcadaverine. S-Adenosylmethioninamine + Cadaverine <=> 5'-Methylthioadenosine + Aminopropylcadaverine (R08359, EC 2.5.1.16). Catalysed by spermidine synthase: I6J39_15680.

Name of this pathway: Glutathione metabolism - Streptomyces californicus
KEGG pathway scal00480
Class: Metabolism > Metabolism of other amino acids
